# SERPINE2
Organism: Ovis aries

Receptors in cell-cell communication lists:
1. LRP1: listed by ConnectomeDB2025; inferred from the human pair; PMID 14596620